Pyridoxal 5'-phosphate salvage in Litoreibacter halocynthiae

Class: Cofactor metabolism. Proteins placed by automatic annotation (unreviewed entries).

Sub-pathway: pyridoxal 5'-phosphate from pyridoxine 5'-phosphate
Step 1 of 1: pyridoxal 5'-phosphate synthase (EC 1.4.3.5). Genes: pdxH (BDE40_1063, A0A4R7LRW2)
  pyridoxine 5'-phosphate + O2 = pyridoxal 5'-phosphate + H2O2 [RHEA:15149]
  pyridoxamine 5'-phosphate + O2 + H2O = pyridoxal 5'-phosphate + H2O2 + NH4(+) [RHEA:15817]
